Glycolysis / Gluconeogenesis - Yersinia hibernica CFS1934
KEGG pathway yhi00010
Organism: Yersinia hibernica CFS1934 (Prokaryotes > Bacteria > Enterobacteria > Yersinia)
Projected from a reference pathway through KEGG orthologs, so not all of it need apply to this organism.
Class: Metabolism > Carbohydrate metabolism

Glycolysis (Embden-Meyerhof pathway), glucose => pyruvate (module M00001, complete in this genome):
Step 1: alpha-D-Glucose => alpha-D-Glucose 6-phosphate. ATP + alpha-D-Glucose <=> ADP + alpha-D-Glucose 6-phosphate (R01786, EC 2.7.1.2). Catalysed by glucokinase: D5F51_15470.
Step 2: alpha-D-Glucose 6-phosphate <=> D-Fructose 6-phosphate (R13199, EC 5.3.1.9). Catalysed by glucose-6-phosphate isomerase: D5F51_20475.
Step 3: D-Fructose 6-phosphate => D-Fructose 1,6-bisphosphate. ATP + D-Fructose 6-phosphate <=> ADP + D-Fructose 1,6-bisphosphate (R00756, EC 2.7.1.11). Catalysed by 6-phosphofructokinase 1: pfkA (D5F51_00455).
Step 4: D-Fructose 1,6-bisphosphate <=> Glycerone phosphate + D-Glyceraldehyde 3-phosphate (R01068, EC 4.1.2.13). Catalysed by fructose-bisphosphate aldolase, class II: D5F51_17760.
Step 5: Glycerone phosphate <=> D-Glyceraldehyde 3-phosphate. D-Glyceraldehyde 3-phosphate <=> Glycerone phosphate (R01015, EC 5.3.1.1). Catalysed by triosephosphate isomerase (TIM): D5F51_00475.
Step 6: D-Glyceraldehyde 3-phosphate <=> 3-Phospho-D-glyceroyl phosphate. D-Glyceraldehyde 3-phosphate + Orthophosphate + NAD+ <=> 3-Phospho-D-glyceroyl phosphate + NADH + H+ (R01061, EC 1.2.1.12). Catalysed by glyceraldehyde 3-phosphate dehydrogenase (phosphorylating): D5F51_09450.
Step 7: 3-Phospho-D-glyceroyl phosphate <=> 3-Phospho-D-glycerate. ATP + 3-Phospho-D-glycerate <=> ADP + 3-Phospho-D-glyceroyl phosphate (R01512, EC 2.7.2.3). Catalysed by phosphoglycerate kinase: D5F51_17765.
Step 8: 3-Phospho-D-glycerate <=> 2-Phospho-D-glycerate. 2-Phospho-D-glycerate <=> 3-Phospho-D-glycerate (R01518, EC 5.4.2.11, 5.4.2.12). Catalysed by 2,3-bisphosphoglycerate-dependent phosphoglycerate mutase: D5F51_12565; 2,3-bisphosphoglycerate-independent phosphoglycerate mutase: D5F51_00395; 2,3-bisphosphoglycerate-dependent phosphoglycerate mutase: gpmB (D5F51_03565).
Step 9: 2-Phospho-D-glycerate <=> Phosphoenolpyruvate. 2-Phospho-D-glycerate <=> Phosphoenolpyruvate + H2O (R00658, EC 4.2.1.11). Catalysed by enolase 1/2/3: D5F51_04595.
Step 10: Phosphoenolpyruvate => Pyruvate. ATP + Pyruvate <=> ADP + Phosphoenolpyruvate (R00200, EC 2.7.1.40). Catalysed by pyruvate kinase: pykF (D5F51_08010), pyk (D5F51_09640).

Gluconeogenesis, oxaloacetate => fructose-6P (module M00003, complete in this genome):
Step 1: Oxaloacetate => Phosphoenolpyruvate. ATP + Oxaloacetate <=> ADP + Phosphoenolpyruvate + CO2 (R00341, EC 4.1.1.49). Catalysed by phosphoenolpyruvate carboxykinase (ATP): pckA (D5F51_21090).
Step 2: Phosphoenolpyruvate <=> 2-Phospho-D-glycerate. Reaction R00658 (D5F51_04595), as in step 9 of module M00001.
Step 3: 2-Phospho-D-glycerate <=> 3-Phospho-D-glycerate. Reaction R01518 (D5F51_12565, D5F51_00395, gpmB), as in step 8 of module M00001.
Step 4: 3-Phospho-D-glycerate <=> 3-Phospho-D-glyceroyl phosphate. Reaction R01512 (D5F51_17765), as in step 7 of module M00001.
Step 5: 3-Phospho-D-glyceroyl phosphate <=> D-Glyceraldehyde 3-phosphate. Reaction R01061 (D5F51_09450), as in step 6 of module M00001.
Step 6: D-Glyceraldehyde 3-phosphate <=> Glycerone phosphate. Reaction R01015 (D5F51_00475), as in step 5 of module M00001.
Step 7: Glycerone phosphate + D-Glyceraldehyde 3-phosphate <=> D-Fructose 1,6-bisphosphate. Reaction R01068 (D5F51_17760), as in step 4 of module M00001.
Step 8: D-Fructose 1,6-bisphosphate => D-Fructose 6-phosphate. D-Fructose 1,6-bisphosphate + H2O <=> D-Fructose 6-phosphate + Orthophosphate (R00762, EC 3.1.3.11). Catalysed by fructose-1,6-bisphosphatase II: glpX (D5F51_00500); fructose-1,6-bisphosphatase I: D5F51_02325.

Pyruvate oxidation, pyruvate => acetyl-CoA (module M00307, complete in this genome):
Step 1: Pyruvate + Thiamin diphosphate => 2-(alpha-Hydroxyethyl)thiamine diphosphate. Pyruvate + Thiamin diphosphate <=> 2-(alpha-Hydroxyethyl)thiamine diphosphate + CO2 (R00014, EC 1.2.4.1). Catalysed by pyruvate dehydrogenase E1 component: aceE (D5F51_04360).
Step 2: 2-(alpha-Hydroxyethyl)thiamine diphosphate + Enzyme N6-(lipoyl)lysine <=> [Dihydrolipoyllysine-residue acetyltransferase] S-acetyldihydrolipoyllysine + Thiamin diphosphate (R03270, EC 1.2.4.1). Catalysed by pyruvate dehydrogenase E1 component: aceE.
Step 3: [Dihydrolipoyllysine-residue acetyltransferase] S-acetyldihydrolipoyllysine <=> Acetyl-CoA + Enzyme N6-(dihydrolipoyl)lysine. Acetyl-CoA + Enzyme N6-(dihydrolipoyl)lysine <=> CoA + [Dihydrolipoyllysine-residue acetyltransferase] S-acetyldihydrolipoyllysine (R02569, EC 2.3.1.12). Catalysed by pyruvate dehydrogenase E2 component (dihydrolipoyllysine-residue acetyltransferase): D5F51_04365.
- Alternative to steps 1-3: Pyruvate => Acetyl-CoA. Pyruvate + CoA + NAD+ <=> Acetyl-CoA + CO2 + NADH + H+ (R00209, EC 1.2.1.104). Catalysed by pyruvate dehydrogenase E1 component: aceE; dihydrolipoyl dehydrogenase: D5F51_00665, lpdA (D5F51_04370); pyruvate dehydrogenase E2 component (dihydrolipoyllysine-residue acetyltransferase): D5F51_04365. Alternatively: 2 Reduced ferredoxin + Acetyl-CoA + CO2 + 2 H+ <=> 2 Oxidized ferredoxin + Pyruvate + CoA (R01196, EC 1.2.7.1). Catalysed by pyruvate-ferredoxin/flavodoxin oxidoreductase: nifJ (D5F51_08370). Alternatively: Pyruvate + CoA + Oxidized flavodoxin <=> Acetyl-CoA + CO2 + Reduced flavodoxin (R10866, EC 1.2.8.1). Catalysed by pyruvate-ferredoxin/flavodoxin oxidoreductase: nifJ.
Step 4: Enzyme N6-(dihydrolipoyl)lysine <=> Enzyme N6-(lipoyl)lysine. Enzyme N6-(dihydrolipoyl)lysine + NAD+ <=> Enzyme N6-(lipoyl)lysine + NADH + H+ (R07618, EC 1.8.1.4). Catalysed by dihydrolipoyl dehydrogenase: D5F51_00665, lpdA.

Further reactions:
- alpha-D-Glucose <=> beta-D-Glucose (R01602, EC 5.1.3.3). Catalysed by aldose 1-epimerase: galM (D5F51_12555).
- beta-D-Glucose => beta-D-Glucose 6-phosphate. ATP + beta-D-Glucose <=> ADP + beta-D-Glucose 6-phosphate (R01600, EC 2.7.1.2). Catalysed by glucokinase: D5F51_15470.
- alpha-D-Glucose 6-phosphate <=> beta-D-Glucose 6-phosphate (R02739, EC 5.1.3.15, 5.3.1.9). Catalysed by glucose-6-phosphate 1-epimerase: D5F51_09455; glucose-6-phosphate isomerase: D5F51_20475.
- alpha-D-Glucose 6-phosphate <=> beta-D-Fructose 6-phosphate (R02740, EC 5.3.1.9). Catalysed by glucose-6-phosphate isomerase: D5F51_20475.
- Pyruvate <=> Phosphoenolpyruvate. ATP + Pyruvate + H2O <=> AMP + Phosphoenolpyruvate + Orthophosphate (R00199, EC 2.7.9.2). Catalysed by pyruvate, water dikinase: D5F51_07940.
- Acetate => Acetyl-CoA. ATP + Acetate + CoA <=> AMP + Diphosphate + Acetyl-CoA (R00235, EC 6.2.1.1). Catalysed by acetyl-CoA synthetase: acs (D5F51_01680).
- Ethanol <=> Acetaldehyde. Ethanol + NADP+ <=> Acetaldehyde + NADPH + H+ (R00746, EC 1.1.1.2). Catalysed by alcohol dehydrogenase (NADP+): D5F51_19710.
- Ethanol <=> Acetaldehyde. Ethanol + NAD+ <=> Acetaldehyde + NADH + H+ (R00754, EC 1.1.1.1). Catalysed by S-(hydroxymethyl)glutathione dehydrogenase / alcohol dehydrogenase: D5F51_12035; acetaldehyde dehydrogenase / alcohol dehydrogenase: D5F51_09325.
- D-Glucose 1-phosphate => alpha-D-Glucose. D-Glucose 1-phosphate + H2O <=> alpha-D-Glucose + Orthophosphate (R00947, EC 3.1.3.10). Catalysed by glucose-1-phosphatase: D5F51_04990; glucose-1-phosphatase: D5F51_00180.
- D-Glucose 1-phosphate <=> alpha-D-Glucose 6-phosphate (R00959, EC 5.4.2.2). Catalysed by phosphoglucomutase: D5F51_12820.
- D-Glucose => alpha-D-Glucose 6-phosphate. Protein N(pi)-phospho-L-histidine + D-Glucose <=> Protein histidine + alpha-D-Glucose 6-phosphate (R02738, EC 2.7.1.199). Catalysed by sugar PTS system EIIA component: D5F51_15595; glucose PTS system EIICB or EIICBA component: D5F51_06540; maltose/glucose PTS system EIICB component: D5F51_08850.
- Salicin => Salicin 6-phosphate. Protein N(pi)-phospho-L-histidine + Salicin <=> Protein histidine + Salicin 6-phosphate (R04394, EC 2.7.1.-). Catalysed by sugar PTS system EIIA component: D5F51_15595.
- Salicin 6-phosphate => beta-D-Glucose 6-phosphate. Salicin 6-phosphate + H2O <=> Salicyl alcohol + beta-D-Glucose 6-phosphate (R05134, EC 3.2.1.86). Catalysed by 6-phospho-beta-glucosidase: D5F51_20950; 6-phospho-beta-glucosidase: D5F51_04970, D5F51_05495, D5F51_16730, D5F51_15385, D5F51_15280.
- Arbutin => Arbutin 6-phosphate. Protein N(pi)-phospho-L-histidine + Arbutin <=> Protein histidine + Arbutin 6-phosphate (R05132, EC 2.7.1.-). Catalysed by sugar PTS system EIIA component: D5F51_15595.
- Arbutin 6-phosphate => beta-D-Glucose 6-phosphate. Arbutin 6-phosphate + H2O <=> Hydroquinone + beta-D-Glucose 6-phosphate (R05133, EC 3.2.1.86). Catalysed by 6-phospho-beta-glucosidase: D5F51_20950; 6-phospho-beta-glucosidase: D5F51_04970, D5F51_05495, D5F51_16730, D5F51_15385, D5F51_15280.

Modules complete in this genome:
- Glycolysis, core module involving three-carbon compounds (M00002)
- Gluconeogenesis, oxaloacetate => fructose-6P (M00003)
- Glycolysis (Embden-Meyerhof pathway), glucose => pyruvate (M00001)
- Pyruvate oxidation, pyruvate => acetyl-CoA (M00307)
